Toluene degradation in Mycobacterium senriense
Subsystem of 2775496.3 (emmamglass/ProbioticsAndWomensHealth), a genome-scale metabolic model of Mycobacterium senriense. It holds 5 reactions and 18 genes.
The model file names no subsystems; reactions are grouped by the subsystem or pathway that their identifiers have in BiGG, VMH, KEGG or MetaCyc, so a group may be only a fragment of its pathway.
Identifiers like tcl:Tchl_1385 are KEGG genes, often of other species, which seem to stand in for this genome's matching genes.

reaction | equation | compartment | EC | gene rule | PMID
rxn03867_c: rxn03867 | Benzoylsuccinyl-CoA + CoA <=> Succinyl-CoA + Benzoyl-CoA | cytosol | 2.3.1.-, 2.3.1.M17 | tcl:Tchl_1385 or dto:TOL2_C04900 or dwd:DSCW_52910 | -
rxn03868_c: rxn03868 | Benzylsuccinate + Succinyl-CoA <=> Benzylsuccinyl-CoA + Succinate | cytosol | 2.8.3.15 | axy:AXYL_00934 or vei:Veis_4269 or amq:AMETH_4630 or hdh:G5B40_14185 | -
rxn30972_c: R05599 | E-Phenylitaconyl-CoA + H2O <=> (Hydroxymethylphenyl)succinyl-CoA | cytosol | 4.2.1.- | mmal:CKJ54_11550 or mter:4434518_02926 or mit:OCO_13910 | -
rxn16084_c: Dienelactone Hydrolase | 2-Chloro-5-methyl-cis-dienelactone + H2O <=> 2-Chloro-5-methylmaleylacetate + H+ | cytosol | 3.1.1.45 | mmal:CKJ54_16295 or mmal:CKJ54_11055 or llu:AKJ09_01258 or dpg:DESPIGER_0862 or mchi:AN480_06515 or gim:F1728_19820 or kal:KALB_5842 or tpx:Turpa_0281 | -
rxn16082_c: Dienelactone Hydrolase | 3-Chloro-2-methylmaleylacetate + H+ => 3-Chloro-2-methyldienelactone + H2O | cytosol | 3.1.1.45 | mmal:CKJ54_16295 or mmal:CKJ54_11055 or llu:AKJ09_01258 or dpg:DESPIGER_0862 or mchi:AN480_06515 or gim:F1728_19820 or kal:KALB_5842 or tpx:Turpa_0281 | -